A KEGG organism pathway
Organism: Thomasclavelia ramosa (Prokaryotes > Bacteria > other Bacillota > Thomasclavelia)
The steps and any description are KEGG's general ones. This genome's genes are matched to them by orthology.

[Reaction sequence 1]
1) GTP => Formamidopyrimidine nucleoside triphosphate. GTP + H2O <=> Formamidopyrimidine nucleoside triphosphate (R00428, EC 3.5.4.16). Catalysed by GTP cyclohydrolase IA: folE (EYR00_03190).
2) Formamidopyrimidine nucleoside triphosphate => 2,5-Diaminopyrimidine nucleoside triphosphate. Formamidopyrimidine nucleoside triphosphate + H2O <=> 2,5-Diaminopyrimidine nucleoside triphosphate + Formate (R05046, EC 3.5.4.16). Catalysed by GTP cyclohydrolase IA: folE.
3) 2,5-Diaminopyrimidine nucleoside triphosphate <=> 2,5-Diamino-6-(5'-triphosphoryl-3',4'-trihydroxy-2'-oxopentyl)-amino-4-oxopyrimidine (R05048, EC 3.5.4.16). Catalysed by GTP cyclohydrolase IA: folE.
4) 2,5-Diamino-6-(5'-triphosphoryl-3',4'-trihydroxy-2'-oxopentyl)-amino-4-oxopyrimidine => 7,8-Dihydroneopterin 3'-triphosphate. 7,8-Dihydroneopterin 3'-triphosphate + H2O <=> 2,5-Diamino-6-(5'-triphosphoryl-3',4'-trihydroxy-2'-oxopentyl)-amino-4-oxopyrimidine (R04639, EC 3.5.4.16). Catalysed by GTP cyclohydrolase IA: folE.
5) 7,8-Dihydroneopterin 3'-triphosphate => 6-Carboxy-5,6,7,8-tetrahydropterin. 7,8-Dihydroneopterin 3'-triphosphate + H2O <=> 6-Carboxy-5,6,7,8-tetrahydropterin + Acetaldehyde + Triphosphate (R09959, EC 4.1.2.50). Catalysed by 6-pyruvoyltetrahydropterin/6-carboxytetrahydropterin synthase: queD (EYR00_03200).
6) 6-Carboxy-5,6,7,8-tetrahydropterin => 7-Carboxy-7-carbaguanine. 6-Carboxy-5,6,7,8-tetrahydropterin <=> 7-Carboxy-7-carbaguanine + Ammonia (R10002, EC 4.3.99.3). Catalysed by 7-carboxy-7-deazaguanine synthase: queE (EYR00_03195).
7) 7-Carboxy-7-carbaguanine => 7-Cyano-7-carbaguanine. 2 ATP + Ammonia + 7-Carboxy-7-carbaguanine <=> 2 AMP + 2 Diphosphate + 7-Cyano-7-carbaguanine (R09978, EC 6.3.4.20). Catalysed by 7-cyano-7-deazaguanine synthase: queC (EYR00_03185).
8) 7-Cyano-7-carbaguanine => 7-Aminomethyl-7-carbaguanine. 7-Aminomethyl-7-carbaguanine + 2 NADP+ <=> 7-Cyano-7-carbaguanine + 2 NADPH + 2 H+ (R07605, EC 1.7.1.13). Catalysed by 7-cyano-7-deazaguanine reductase: queF (EYR00_03180).

[Reaction sequence 2 (genes listed for only part of it)]
1) GTP => Formamidopyrimidine nucleoside triphosphate. Reaction R00428 (folE), as in step 1 of reaction sequence 1.
2) Formamidopyrimidine nucleoside triphosphate => 2,5-Diaminopyrimidine nucleoside triphosphate. Reaction R05046 (folE), as in step 2 of reaction sequence 1.
3) 2,5-Diaminopyrimidine nucleoside triphosphate => 2,5-Diamino-6-(5'-triphosphoryl-3',4'-trihydroxy-2'-oxopentyl)-amino-4-oxopyrimidine. Reaction R05048 (folE), as in step 3 of reaction sequence 1.
4) 2,5-Diamino-6-(5'-triphosphoryl-3',4'-trihydroxy-2'-oxopentyl)-amino-4-oxopyrimidine => 7,8-Dihydroneopterin 3'-triphosphate. Reaction R04639 (folE), as in step 4 of reaction sequence 1.
5) 7,8-Dihydroneopterin 3'-triphosphate => Dihydroneopterin phosphate. Reaction R04638. No gene is listed for this step.
6) Dihydroneopterin phosphate => 7,8-Dihydroneopterin. Reaction R04621. No gene is listed for this step.
7) 7,8-Dihydroneopterin => 6-(Hydroxymethyl)-7,8-dihydropterin. Reaction R03504. No gene is listed for this step.
8) 6-(Hydroxymethyl)-7,8-dihydropterin => 6-Hydroxymethyl-7,8-dihydropterin diphosphate. Reaction R03503. No gene is listed for this step.
9) From the product of step 7: 6-(Hydroxymethyl)-7,8-dihydropterin => Dihydropteroate. Reaction R03066. No gene is listed for this step.
10) From the product of step 8: 6-Hydroxymethyl-7,8-dihydropterin diphosphate => Dihydropteroate. Reaction R03067. No gene is listed for this step.
11) Dihydropteroate => Dihydrofolate. ATP + Dihydropteroate + L-Glutamate <=> ADP + Orthophosphate + Dihydrofolate (R02237, EC 6.3.2.12, 6.3.2.17). Catalysed by dihydrofolate synthase / folylpolyglutamate synthase: EYR00_13430, EYR00_09860.
12) Dihydrofolate <=> Tetrahydrofolate. Tetrahydrofolate + NAD+ <=> Dihydrofolate + NADH + H+ (R00936, EC 1.5.1.3). Catalysed by dihydrofolate reductase: EYR00_06040. Alternatively: Tetrahydrofolate + NADP+ <=> Dihydrofolate + NADPH + H+ (R00939, EC 1.5.1.3). Catalysed by dihydrofolate reductase: EYR00_06040.

[Further reactions]
* 7,8-Dihydroneopterin 3'-triphosphate => 6-Pyruvoyltetrahydropterin. 7,8-Dihydroneopterin 3'-triphosphate <=> 6-Pyruvoyltetrahydropterin + Triphosphate (R04286, EC 4.2.3.12). Catalysed by 6-pyruvoyltetrahydropterin/6-carboxytetrahydropterin synthase: queD.
* Dihydrofolate <=> Folate. Dihydrofolate + NAD+ <=> Folate + NADH + H+ (R02235, EC 1.5.1.3). Catalysed by dihydrofolate reductase: EYR00_06040.
* Folate => Tetrahydrofolate. Tetrahydrofolate + 2 NAD+ <=> Folate + 2 NADH + 2 H+ (R00937, EC 1.5.1.3). Catalysed by dihydrofolate reductase: EYR00_06040.
* Tetrahydrofolate <=> THF-L-glutamate. ATP + Tetrahydrofolate + L-Glutamate <=> ADP + Orthophosphate + THF-L-glutamate (R00942, EC 6.3.2.17). Catalysed by dihydrofolate synthase / folylpolyglutamate synthase: EYR00_13430, EYR00_09860.
* Folate => Tetrahydrofolate. Tetrahydrofolate + 2 NADP+ <=> Folate + 2 NADPH + 2 H+ (R00940, EC 1.5.1.3). Catalysed by dihydrofolate reductase: EYR00_06040.
* Dihydrofolate <=> Folate. Dihydrofolate + NADP+ <=> Folate + NADPH + H+ (R02236, EC 1.5.1.3). Catalysed by dihydrofolate reductase: EYR00_06040.
* 7,8-Dihydrobiopterin => Tetrahydrobiopterin. Tetrahydrobiopterin + NADP+ <=> 7,8-Dihydrobiopterin + NADPH + H+ (R11765, EC 1.5.1.3). Catalysed by dihydrofolate reductase: EYR00_06040.
* THF-polyglutamate <=> THF-polyglutamate. ATP + THF-polyglutamate(n) + L-Glutamate <=> ADP + Orthophosphate + THF-polyglutamate(n+1) (R04241, EC 6.3.2.17). Catalysed by dihydrofolate synthase / folylpolyglutamate synthase: EYR00_13430, EYR00_09860.

The pathway described above: Folate biosynthesis - Thomasclavelia ramosa
KEGG pathway erm00790
Class: Metabolism > Metabolism of cofactors and vitamins

[Modules complete in this genome]
* PreQ1 biosynthesis, GTP => 7-Aminomethyl-7-deazaguanine (M00988)
